Type X secretion system in Parasphingopyxis algicola JCM 31719

Genome GCF_013378075.1 (Alphaproteobacteria); 1 of 6 orthologous groups present.

- ChiX, Type X secretion system peptidoglycan hydrolase component ChiX (COG6078): HFP57_RS13260 (WP_176870233.1, 126 aa), HFP57_RS18190 (WP_176871003.1, 196 aa)
Not found in this genome: ChiW (COG6077), ChiY (COG6079), ChiZ (COG6080), LydA (COG6081), ZliS (COG3926)
